# Chromatin organisation > nucleosome remodeling > other chromatin remodeling activities > Rad54-like group > chromatin remodeling factor (RAD54)

Organism: Daucus carota
Source: MapMan bin assignment (PLAZA 5.0)

Genes assigned to this bin (1):
- DCAR_029033

Identifier: 12.4.8.1.1
Parent bin: Chromatin organisation > nucleosome remodeling > other chromatin remodeling activities > Rad54-like group
